MapMan bin: Chromatin organisation > post-translational histone modification > histone lysine methylation > class-V histone methyltransferase (Suvar)
Species: Populus trichocarpa
Database: MapMan bin assignment (PLAZA 5.0)
Identifier: 12.3.3.6
Parent bin: Chromatin organisation > post-translational histone modification > histone lysine methylation

Genes assigned to this bin (7):
LOC18104094, LOC7480475, LOC18101204, LOC7474986, LOC7461492, LOC7482375, LOC7455693
